# Glycerolipid metabolism - Acetobacter tropicalis
KEGG pathway ato00561
Organism: Acetobacter tropicalis (Prokaryotes > Bacteria > Alphaproteobacteria > Acetobacter)
The steps and any description are KEGG's general ones. This genome's genes are matched to them by orthology.
Class: Metabolism > Lipid metabolism

Reactions
1-Acyl-sn-glycerol 3-phosphate => Phosphatidate. Phosphatidate + CoA <=> 1-Acyl-sn-glycerol 3-phosphate + Acyl-CoA (R02241, EC 2.3.1.51). Catalysed by 1-acyl-sn-glycerol-3-phosphate acyltransferase: CIW82_10665.
Glycerol => sn-Glycerol 3-phosphate. ATP + Glycerol <=> ADP + sn-Glycerol 3-phosphate (R00847, EC 2.7.1.30). Catalysed by glycerol kinase: glpK (CIW82_13155).
Acyl phosphate + sn-Glycerol 3-phosphate => 1-Acyl-sn-glycerol 3-phosphate. Acyl phosphate + sn-Glycerol 3-phosphate <=> 1-Acyl-sn-glycerol 3-phosphate + Orthophosphate (R12241, EC 2.3.1.275). Catalysed by acyl phosphate:glycerol-3-phosphate acyltransferase: plsY (CIW82_10595).
D-Glyceraldehyde <=> D-Glycerate. D-Glyceraldehyde + NAD+ + H2O <=> D-Glycerate + NADH + H+ (R01752, EC 1.2.1.3). Catalysed by aldehyde dehydrogenase (NAD+): CIW82_01880.
D-Glycerate => 2-Phospho-D-glycerate. D-Glycerate + ATP <=> 2-Phospho-D-glycerate + ADP (R08572, EC 2.7.1.165). Catalysed by glycerate 2-kinase: CIW82_04735.
Glycerol <=> D-Glyceraldehyde. Glycerol + NADP+ <=> D-Glyceraldehyde + NADPH + H+ (R01041, EC 1.1.1.2). Catalysed by alcohol dehydrogenase (NADP+): CIW82_10020.
Acyl-[acyl-carrier protein] => Acyl phosphate. Acyl-[acyl-carrier protein] + Orthophosphate <=> Acyl phosphate + Acyl-carrier protein (R12240, EC 2.3.1.274). Catalysed by phosphate acyltransferase: CIW82_16315.
